Sphingolipid metabolism - Dyadobacter sandarakinus
KEGG pathway dsn00600
Organism: Dyadobacter sandarakinus (Prokaryotes > Bacteria > Bacteroidota > Dyadobacter)
Genes are placed on KEGG's reference pathway by orthology. The organism may not use every step.
Only part of this genome's gene assignments is listed here.
Class: Metabolism > Lipid metabolism

Reactions
- Palmitoyl-CoA => 3-Dehydrosphinganine. Palmitoyl-CoA + L-Serine <=> 3-Dehydrosphinganine + CoA + CO2 (R01281, EC 2.3.1.50). Catalysed by serine palmitoyltransferase: HWI92_24735.
- 3-Dehydrosphinganine => Oxidized ceramide. 3-Dehydrosphinganine + Acyl-CoA <=> Oxidized ceramide + CoA (R13552, EC 2.3.1.-). Catalysed by bacterial ceramide synthase: HWI92_24740.
- Digalactosylceramide => Galactosylceramide. Digalactosylceramide + H2O <=> Galactosylceramide + D-Galactose (R04019, EC 3.2.1.22). Catalysed by alpha-galactosidase: HWI92_07680.
- Lactosylceramide => Glucosylceramide. Lactosylceramide + H2O <=> Glucosylceramide + D-Galactose (R03355, EC 3.2.1.23). Catalysed by beta-galactosidase: HWI92_17250.
- Gangliotriaosylceramide-II3 sulfate => Lactosylceramide sulfate. Gangliotriaosylceramide-II3 sulfate + H2O <=> Lactosylceramide sulfate + N-Acetyl-D-galactosamine (R12963, EC 3.2.1.52). Catalysed by hexosaminidase: HWI92_10610, HWI92_16135.
- GM4 => Galactosylceramide. Galactosylceramide + N-Acetylneuraminate <=> GM4 + H2O (R04018, EC 3.2.1.18). Catalysed by sialidase-1: HWI92_10880.
- Globoside => alpha-D-Galactosyl-(1->4)-beta-D-galactosyl-(1->4)-beta-D-glucosyl-(1<->1)-ceramide. alpha-D-Galactosyl-(1->4)-beta-D-galactosyl-(1->4)-beta-D-glucosyl-(1<->1)-ceramide + N-Acetyl-D-galactosamine <=> Globoside + H2O (R04184, EC 3.2.1.52). Catalysed by hexosaminidase: HWI92_10610, HWI92_16135.
- alpha-D-Galactosyl-(1->4)-beta-D-galactosyl-(1->4)-beta-D-glucosyl-(1<->1)-ceramide => Lactosylceramide. alpha-D-Galactosyl-(1->4)-beta-D-galactosyl-(1->4)-beta-D-glucosyl-(1<->1)-ceramide + H2O <=> D-Galactose + Lactosylceramide (R03618, EC 3.2.1.22). Catalysed by alpha-galactosidase: HWI92_07680.
- N-Acetyl-D-galactosaminyl-(N-acetylneuraminyl)-D-galactosyl-D-glucosylceramide => GM3. N-Acetyl-D-galactosaminyl-(N-acetylneuraminyl)-D-galactosyl-D-glucosylceramide + H2O <=> GM3 + N-Acetyl-D-galactosamine (R04586, EC 3.2.1.52). Catalysed by hexosaminidase: HWI92_10610, HWI92_16135.
- GM3 => Lactosylceramide. Lactosylceramide + N-Acetylneuraminate <=> GM3 + H2O (R03491, EC 3.2.1.18). Catalysed by sialidase-1: HWI92_10880.
- GA2 => Lactosylceramide. GA2 + H2O <=> Lactosylceramide + N-Acetyl-D-galactosamine (R03492, EC 3.2.1.52). Catalysed by hexosaminidase: HWI92_10610, HWI92_16135.
